Organism: Halalkalibacter okhensis. Proteins placed by automatic annotation (unreviewed entries).

Member: galactokinase (EC 2.7.1.6). Genes: galK (LQ50_14160, A0A0B0IE43)
  alpha-D-galactose + ATP = alpha-D-galactose 1-phosphate + ADP + H(+) [RHEA:13553]
Member: UDP-glucose--hexose-1-phosphate uridylyltransferase (EC 2.7.7.12). Genes: galT (LQ50_14170, A0A0B0IFC2)
  alpha-D-galactose 1-phosphate + UDP-alpha-D-glucose = alpha-D-glucose 1-phosphate + UDP-alpha-D-galactose [RHEA:13989]
Member: UDP-glucose 4-epimerase (EC 5.1.3.2). Genes: LQ50_22330 (A0A0B0I744), LQ50_14165 (A0A0B0IIT4), LQ50_04990 (A0A0B0IJQ1)
  UDP-alpha-D-glucose = UDP-alpha-D-galactose [RHEA:22168]

Pathway: galactose metabolism (carbohydrate metabolism) in Halalkalibacter okhensis.
